Protein sumoylation in Naganishia liquefaciens

Class: Protein modification. Proteins placed by automatic annotation (unreviewed entries).

Other members. Genes: NliqN6_6131 (A0A8H3TZ27), NliqN6_3608 (A0A8H3YH12), NliqN6_6652 (A0A8H3YHQ0)
